L-tyrosine biosynthesis in Phytoactinopolyspora alkaliphila

Class: Amino-acid biosynthesis. Proteins placed by automatic annotation (unreviewed entries).

Sub-pathway: (4-hydroxyphenyl)pyruvate from prephenate (NAD(+) route)
Step 1 of 1: prephenate dehydrogenase (EC 1.3.1.12). Genes: G1H11_23900 (A0A6N9YU61)
  prephenate + NAD(+) = 3-(4-hydroxyphenyl)pyruvate + CO2 + NADH [RHEA:13869]
